Organism: Xanthomonas albilineans GPE PC73. Proteins placed by automatic annotation (unreviewed entries).

Member: phosphogluconate dehydratase (EC 4.2.1.12). Genes: edd (XALc_1833, D2UDZ7)
  6-phospho-D-gluconate = 2-dehydro-3-deoxy-6-phospho-D-gluconate + H2O [RHEA:17277]

Pathway: Entner-Doudoroff pathway (carbohydrate metabolism) in Xanthomonas albilineans GPE PC73.
